1-deoxy-D-xylulose 5-phosphate biosynthesis in Veillonella criceti

Class: Metabolic intermediate biosynthesis. Proteins placed by automatic annotation (unreviewed entries).

Other members. Genes: dxs_2 (NCTC12020_01412, A0A380NNL2)
